Cysteine and methionine metabolism - Bacillus haikouensis
KEGG pathway bhai00270
Organism: Bacillus haikouensis (Prokaryotes > Bacteria > Bacilli > Bacillus)
Projected from a reference pathway through KEGG orthologs, so not all of it need apply to this organism.
Class: Metabolism > Amino acid metabolism

Cysteine and methionine are sulfur-containing amino acids. Cysteine is synthesized from serine through different pathways in different organism groups. In bacteria and plants, cysteine is converted from serine (via acetylserine) by transfer of hydrogen sulfide. In animals, methionine-derived homocysteine is used as sulfur source and its condensation product with serine (cystathionine) is converted to cysteine. Cysteine is metabolized to pyruvate in multiple routes. Methionine is an essential amino acid, which animals cannot synthesize. In bacteria and plants, methionine is synthesized from aspartate. S-Adenosylmethionine (SAM), synthesized from methionine and ATP, is a methyl group donor in many important transfer reactions including DNA methylation for regulation of gene expression. SAM may also be used to regenerate methionine in the methionine salvage pathway.

Methionine biosynthesis, aspartate => homoserine => methionine (module M00017, complete in this genome):
1) L-Aspartate => 4-Phospho-L-aspartate. ATP + L-Aspartate <=> ADP + 4-Phospho-L-aspartate (R00480, EC 2.7.2.4). Catalysed by aspartate kinase: dapG (KJK41_09500), KJK41_16485, KJK41_18505.
2) 4-Phospho-L-aspartate => L-Aspartate 4-semialdehyde. L-Aspartate 4-semialdehyde + Orthophosphate + NADP+ <=> 4-Phospho-L-aspartate + NADPH + H+ (R02291, EC 1.2.1.11). Catalysed by aspartate-semialdehyde dehydrogenase: asd (KJK41_09495).
3) L-Aspartate 4-semialdehyde <=> L-Homoserine. L-Homoserine + NAD+ <=> L-Aspartate 4-semialdehyde + NADH + H+ (R01773, EC 1.1.1.3). Catalysed by homoserine dehydrogenase: KJK41_02400. Alternatively: L-Homoserine + NADP+ <=> L-Aspartate 4-semialdehyde + NADPH + H+ (R01775, EC 1.1.1.3). Catalysed by homoserine dehydrogenase: KJK41_02400.
4) L-Homoserine <=> O-Succinyl-L-homoserine. Succinyl-CoA + L-Homoserine <=> CoA + O-Succinyl-L-homoserine (R01777, EC 2.3.1.46). Catalysed by homoserine O-acetyltransferase/O-succinyltransferase: KJK41_19195.
5) O-Succinyl-L-homoserine => L-Cystathionine. O-Succinyl-L-homoserine + L-Cysteine <=> L-Cystathionine + Succinate (R03260, EC 2.5.1.48). Catalysed by cystathionine gamma-synthase: KJK41_10165.
6) From the product of step 3: L-Homoserine => O-Phospho-L-homoserine. ATP + L-Homoserine <=> ADP + O-Phospho-L-homoserine (R01771, EC 2.7.1.39). Catalysed by homoserine kinase: KJK41_02410.
7) O-Phospho-L-homoserine => L-Cystathionine. Reaction R13363. No gene is listed for this step.
8) L-Cystathionine => L-Homocysteine. L-Cystathionine + H2O <=> L-Homocysteine + Ammonia + Pyruvate (R01286, EC 4.4.1.13). Catalysed by cysteine-S-conjugate beta-lyase: metC (KJK41_10170); cysteine-S-conjugate beta-lyase: KJK41_17865, KJK41_19000.
9) L-Homocysteine => L-Methionine. 5-Methyltetrahydrofolate + L-Homocysteine <=> Tetrahydrofolate + L-Methionine (R00946, EC 2.1.1.13). Catalysed by 5-methyltetrahydrofolate--homocysteine methyltransferase: metH (KJK41_10180); methionine synthase / methylenetetrahydrofolate reductase (NADH): KJK41_10175.

Cysteine biosynthesis, methionine => cysteine (module M00609, complete in this genome):
1) L-Methionine => S-Adenosyl-L-methionine. Orthophosphate + Diphosphate + S-Adenosyl-L-methionine <=> ATP + L-Methionine + H2O (R00177, EC 2.5.1.6). Catalysed by S-adenosylmethionine synthetase: metK (KJK41_17315).
2) S-Adenosyl-L-methionine <=> S-Adenosyl-L-homocysteine (R10404, EC 2.1.1.-). Catalysed by putative AdoMet-dependent methyltransferase: KJK41_15830.
3) S-Adenosyl-L-homocysteine => S-Ribosyl-L-homocysteine. S-Adenosyl-L-homocysteine + H2O <=> S-Ribosyl-L-homocysteine + Adenine (R00194, EC 3.2.2.9). Catalysed by adenosylhomocysteine nucleosidase: KJK41_10375, mtnN (KJK41_15825), KJK41_04125, KJK41_05280.
4) S-Ribosyl-L-homocysteine => L-Homocysteine. S-Ribosyl-L-homocysteine <=> (S)-4,5-Dihydroxypentane-2,3-dione + L-Homocysteine (R01291, EC 4.4.1.21). Catalysed by S-ribosylhomocysteine lyase: KJK41_17395.
5) L-Homocysteine => L-Cystathionine. O-Acetyl-L-serine + L-Homocysteine <=> L-Cystathionine + Acetate (R10305, EC 2.5.1.134). Catalysed by cystathionine beta-synthase (O-acetyl-L-serine): KJK41_15820.
6) L-Cystathionine <=> L-Cysteine. L-Cystathionine + H2O <=> L-Cysteine + Ammonia + 2-Oxobutanoate (R01001, EC 4.4.1.1). Catalysed by cystathionine gamma-lyase / homocysteine desulfhydrase: KJK41_15815.

Cysteine biosynthesis, serine => cysteine (module M00021, complete in this genome):
1) L-Serine <=> O-Acetyl-L-serine. L-Serine + Acetyl-CoA <=> O-Acetyl-L-serine + CoA (R00586, EC 2.3.1.30). Catalysed by serine O-acetyltransferase: KJK41_19690, cysE (KJK41_00625).
2) O-Acetyl-L-serine + Hydrogen sulfide => L-Cysteine. O-Acetyl-L-serine + Hydrogen sulfide <=> L-Cysteine + Acetate (R00897, EC 2.5.1.47). Catalysed by cysteine synthase: cysK (KJK41_17185), cysK (KJK41_00455).

Methionine salvage pathway (module M00034, partly present):
1) L-Methionine => S-Adenosyl-L-methionine. Reaction R00177 (metK), as in step 1 of module M00609.
2) S-Adenosyl-L-methionine => S-Adenosylmethioninamine. S-Adenosyl-L-methionine + H+ <=> S-Adenosylmethioninamine + CO2 (R00178, EC 4.1.1.50). Catalysed by S-adenosylmethionine decarboxylase: speD (KJK41_11385), KJK41_16690.
3) S-Adenosylmethioninamine => 5'-Methylthioadenosine. S-Adenosylmethioninamine + Putrescine <=> 5'-Methylthioadenosine + Spermidine (R01920, EC 2.5.1.16). Catalysed by spermidine synthase: speE (KJK41_21040).
4) 5'-Methylthioadenosine => 5-Methylthio-D-ribose. 5'-Methylthioadenosine + H2O <=> Adenine + 5-Methylthio-D-ribose (R01401, EC 3.2.2.9). Catalysed by adenosylhomocysteine nucleosidase: KJK41_10375, mtnN, KJK41_04125, KJK41_05280.
5) 5-Methylthio-D-ribose => S-Methyl-5-thio-D-ribose 1-phosphate. ATP + 5-Methylthio-D-ribose <=> ADP + S-Methyl-5-thio-D-ribose 1-phosphate (R04143, EC 2.7.1.100). Catalysed by 5-methylthioribose kinase: KJK41_08090.
Alternative to steps 4-5: 5'-Methylthioadenosine => S-Methyl-5-thio-D-ribose 1-phosphate. 5'-Methylthioadenosine + Orthophosphate <=> Adenine + S-Methyl-5-thio-D-ribose 1-phosphate (R01402, EC 2.4.2.28). Catalysed by purine-nucleoside/S-methyl-5'-thioadenosine phosphorylase / adenosine deaminase: pgeF (KJK41_08830).
6) S-Methyl-5-thio-D-ribose 1-phosphate <=> S-Methyl-5-thio-D-ribulose 1-phosphate (R04420, EC 5.3.1.23). Catalysed by methylthioribose-1-phosphate isomerase: mtnA (KJK41_08085).
7) S-Methyl-5-thio-D-ribulose 1-phosphate => 2,3-Diketo-5-methylthiopentyl-1-phosphate. S-Methyl-5-thio-D-ribulose 1-phosphate <=> 2,3-Diketo-5-methylthiopentyl-1-phosphate + H2O (R07392, EC 4.2.1.109). Catalysed by methylthioribulose-1-phosphate dehydratase: KJK41_08110.
8) 2,3-Diketo-5-methylthiopentyl-1-phosphate <=> 2-Hydroxy-3-keto-5-methylthiopentenyl-1-phosphate (R07393, EC 5.3.2.5). Catalysed by 2,3-diketo-5-methylthiopentyl-1-phosphate enolase: KJK41_08105.
9) 2-Hydroxy-3-keto-5-methylthiopentenyl-1-phosphate => 1,2-Dihydroxy-5-(methylthio)pent-1-en-3-one. Reaction R07394. No gene is listed for this step.
10) 1,2-Dihydroxy-5-(methylthio)pent-1-en-3-one => 4-Methylthio-2-oxobutanoic acid. 1,2-Dihydroxy-5-(methylthio)pent-1-en-3-one + Oxygen <=> 4-Methylthio-2-oxobutanoic acid + Formate (R07364, EC 1.13.11.54). Catalysed by 1,2-dihydroxy-3-keto-5-methylthiopentene dioxygenase: KJK41_08115.
11) 4-Methylthio-2-oxobutanoic acid <=> L-Methionine. L-Glutamine + 4-Methylthio-2-oxobutanoic acid <=> 2-Oxoglutaramate + L-Methionine (R12507, EC 2.6.1.117). Catalysed by L-glutamine---4-(methylsulfanyl)-2-oxobutanoate aminotransferase: KJK41_08100.

Further reactions:
L-Methionine => Methanethiol. L-Methionine + H2O <=> Methanethiol + Ammonia + 2-Oxobutanoate (R00654, EC 4.4.1.11). Catalysed by methionine-gamma-lyase: megL (KJK41_16975).
Methanethiol => L-Methionine. O-Acetyl-L-homoserine + Methanethiol <=> L-Methionine + Acetate (R00651, EC 2.5.1.49). Catalysed by O-acetylhomoserine (thiol)-lyase: KJK41_19200.
1,2-Dihydroxy-5-(methylthio)pent-1-en-3-one => 3-(Methylthio)propanoate. 1,2-Dihydroxy-5-(methylthio)pent-1-en-3-one + Oxygen <=> 3-(Methylthio)propanoate + Formate + CO (R07363, EC 1.13.11.53). Catalysed by 1,2-dihydroxy-3-keto-5-methylthiopentene dioxygenase: KJK41_08115.
L-Homoserine => O-Acetyl-L-homoserine. Acetyl-CoA + L-Homoserine <=> CoA + O-Acetyl-L-homoserine (R01776, EC 2.3.1.31). Catalysed by homoserine O-acetyltransferase/O-succinyltransferase: KJK41_19195.
O-Acetyl-L-homoserine => L-Homocysteine. O-Acetyl-L-homoserine + Hydrogen sulfide <=> L-Homocysteine + Acetate (R01287, EC 2.5.1.49). Catalysed by O-acetylhomoserine (thiol)-lyase: KJK41_19200.
O-Acetyl-L-homoserine => L-Homocysteine. O-Acetyl-L-homoserine + Thiosulfate + Thioredoxin + H+ <=> L-Homocysteine + Sulfite + Thioredoxin disulfide + Acetate (R02026). Catalysed by cystathionine gamma-synthase: KJK41_10165; O-acetylhomoserine (thiol)-lyase: KJK41_19200.
O-Acetyl-L-homoserine => L-Cystathionine. O-Acetyl-L-homoserine + L-Cysteine <=> L-Cystathionine + Acetate (R03217, EC 2.5.1.48). Catalysed by cystathionine gamma-synthase: KJK41_10165.
O-Succinyl-L-homoserine => 2-Oxobutanoate. O-Succinyl-L-homoserine + H2O <=> 2-Oxobutanoate + Succinate + Ammonia (R00999, EC 2.5.1.48). Catalysed by cystathionine gamma-synthase: KJK41_10165.
2-Oxobutanoate <=> (S)-2-Aminobutanoate. (S)-2-Aminobutanoate + 2-Oxoglutarate <=> 2-Oxobutanoate + L-Glutamate (R10991, EC 2.6.1.42). Catalysed by branched-chain amino acid aminotransferase: ilvE (KJK41_02350).
O-Succinyl-L-homoserine => L-Homocysteine. O-Succinyl-L-homoserine + Hydrogen sulfide <=> L-Homocysteine + Succinate (R01288, EC 2.5.1.48). Catalysed by cystathionine gamma-synthase: KJK41_10165.
L-Cysteine <=> Pyruvate. L-Cysteine + H2O <=> Hydrogen sulfide + Pyruvate + Ammonia (R00782, EC 4.4.1.1, 4.4.1.13). Catalysed by cysteine-S-conjugate beta-lyase: metC; cysteine-S-conjugate beta-lyase: KJK41_17865, KJK41_19000; cystathionine gamma-lyase / homocysteine desulfhydrase: KJK41_15815.
L-Cysteine => 3-Sulfino-L-alanine. L-Cysteine + Oxygen <=> 3-Sulfino-L-alanine (R00893, EC 1.13.11.20). Catalysed by cysteine dioxygenase: KJK41_16360.
3-Sulfino-L-alanine => 3-Sulfinylpyruvate. 3-Sulfino-L-alanine + 2-Oxoglutarate <=> 3-Sulfinylpyruvate + L-Glutamate (R02619, EC 2.6.1.1). Catalysed by aspartate aminotransferase: KJK41_14135.
Mercaptopyruvate => 3-Mercaptolactate. 3-Mercaptolactate + NAD+ <=> Mercaptopyruvate + NADH + H+ (R03104, EC 1.1.1.27). Catalysed by L-lactate dehydrogenase: KJK41_06670.
Mercaptopyruvate => Pyruvate. Mercaptopyruvate + Thioredoxin <=> Hydrogen sulfide + Pyruvate + Thioredoxin disulfide (R03105, EC 2.8.1.2). Catalysed by thiosulfate/3-mercaptopyruvate sulfurtransferase: KJK41_13950.
L-Cysteine <=> Mercaptopyruvate. L-Cysteine + 2-Oxoglutarate <=> Mercaptopyruvate + Glutamate (R00896, EC 2.6.1.1). Catalysed by aspartate aminotransferase: KJK41_14135.
L-Cysteate <=> 3-Sulfopyruvate. L-Cysteate + 2-Oxoglutarate <=> 3-Sulfopyruvate + L-Glutamate (R02433, EC 2.6.1.1). Catalysed by aspartate aminotransferase: KJK41_14135.
L-Cystine => Thiocysteine. L-Cystine + H2O <=> Pyruvate + Ammonia + Thiocysteine (R02408, EC 4.4.1.1, 4.4.1.13). Catalysed by cysteine-S-conjugate beta-lyase: metC; cysteine-S-conjugate beta-lyase: KJK41_17865, KJK41_19000; cystathionine gamma-lyase / homocysteine desulfhydrase: KJK41_15815.
L-Serine => Dehydroalanine. L-Serine <=> Dehydroalanine + H2O (R00590, EC 4.3.1.17). Catalysed by L-serine dehydratase: sdaAB (KJK41_09030), sdaAA (KJK41_09035).
O-Phospho-L-serine <=> 3-Phosphonooxypyruvate. O-Phospho-L-serine + 2-Oxoglutarate <=> 3-Phosphonooxypyruvate + L-Glutamate (R04173, EC 2.6.1.52). Catalysed by phosphoserine aminotransferase: serC (KJK41_19110).
3-Phosphonooxypyruvate <=> 3-Phospho-D-glycerate. 3-Phospho-D-glycerate + NAD+ <=> 3-Phosphonooxypyruvate + NADH + H+ (R01513, EC 1.1.1.95). Catalysed by D-3-phosphoglycerate dehydrogenase / 2-oxoglutarate reductase: KJK41_19105.
O-Phospho-L-serine => L-Cysteine. O-Phospho-L-serine + Hydrogen sulfide <=> L-Cysteine + Orthophosphate (R07274, EC 2.5.1.47). Catalysed by cysteine synthase: cysK.
L-Methionine S-oxide => L-Methionine. L-Methionine + Thioredoxin disulfide + H2O <=> L-Methionine S-oxide + Thioredoxin (R02025, EC 1.8.4.14). Catalysed by L-methionine (R)-S-oxide reductase: KJK41_16970.
(2R)-3-Sulfolactate <=> 3-Sulfopyruvate. (2R)-3-Sulfolactate + NAD+ <=> 3-Sulfopyruvate + NADH + H+ (R07136, EC 1.1.1.37). Catalysed by malate dehydrogenase: mdh (KJK41_16745).

Compounds on the reference map, across all species:
S-Adenosyl-L-methionine; S-Adenosyl-L-homocysteine; Pyruvate; L-Alanine; L-Aspartate; Glutathione; Sulfate; L-Serine; L-Methionine; Sulfite; L-Cysteine; 2-Oxobutanoate; L-Homocysteine; 5'-Methylthioadenosine; 3-Phospho-D-glycerate; L-Homoserine; Hydrogen sulfide; Methanethiol; L-Aspartate 4-semialdehyde; L-Cystine; L-Cysteate; 3-Sulfino-L-alanine; D-Cysteine; Mercaptopyruvate; O-Acetyl-L-serine; O-Phospho-L-serine; O-Acetyl-L-homoserine; O-Succinyl-L-homoserine; S-Adenosylmethioninamine; 4-Methylthio-2-oxobutanoic acid; 1-Aminocyclopropane-1-carboxylate; L-Homocystine; Thiocysteine; Dehydroalanine; L-Cystathionine; (S)-2-Aminobutanoate; L-Methionine S-oxide; 4-Phospho-L-aspartate; 5-Methylthio-D-ribose; N-Formylmethionine; 3-Phosphonooxypyruvate; S-Inosyl-L-homocysteine; S-Ribosyl-L-homocysteine; S-Methyl-5-thio-D-ribose 1-phosphate; S-Methyl-5-thio-D-ribulose 1-phosphate; Nicotianamine; Aminoacyl-L-methionine; S-Glutathionyl-L-cysteine; 3-Sulfinylpyruvate; 3-Sulfopyruvate; 3-Mercaptolactate; S-Sulfo-L-cysteine; Ethylene; 3-(Methylthio)propanoate; Sulfur dioxide; 1-Deoxy-D-xylulose 5-phosphate; HSO3-; (S)-3-Sulfolactate; (2R)-3-Sulfolactate; 1,2-Dihydroxy-5-(methylthio)pent-1-en-3-one; 2,3-Diketo-5-methylthiopentyl-1-phosphate; 2-Hydroxy-3-keto-5-methylthiopentenyl-1-phosphate; N-Acyl-L-homoserine lactone; 5'-S-Methyl-5'-thioinosine; gamma-L-Glutamyl-L-2-aminobutyrate; Ophthalmate; S-Methyl-1-thio-D-xylulose 5-phosphate

Modules complete in this genome:
Cysteine biosynthesis, serine => cysteine (M00021)
Methionine biosynthesis, aspartate => homoserine => methionine (M00017)
Cysteine biosynthesis, methionine => cysteine (M00609)

Related pathways:
Glycolysis / Gluconeogenesis; Alanine, aspartate and glutamate metabolism; Glycine, serine and threonine metabolism; Valine, leucine and isoleucine biosynthesis; Taurine and hypotaurine metabolism; Glutathione metabolism; Pyruvate metabolism; Propanoate metabolism; Pantothenate and CoA biosynthesis; Terpenoid backbone biosynthesis; Sulfur metabolism
